Glycerophospholipid metabolism in Kiritimatiella glycovorans

Class: Membrane lipid metabolism. Proteins placed by automatic annotation (unreviewed entries).

Member: glycerol-3-phosphate dehydrogenase [NAD(P)(+)] (EC 1.1.1.94); glycerol-3-phosphate dehydrogenase (NAD(+)) (EC 1.1.1.8). Genes: gpsA (L21SP4_02185, A0A0G3EJ09)
  sn-glycerol 3-phosphate + NAD(+) = dihydroxyacetone phosphate + NADH + H(+) [RHEA:11092]
  sn-glycerol 3-phosphate + NADP(+) = dihydroxyacetone phosphate + NADPH + H(+) [RHEA:11096]
